D-Glutamine and D-glutamate metabolism in Haloarcula hispanica ATCC 33960
Subsystem of KBase model GCF_000223905.1, a genome-scale metabolic model of Haloarcula hispanica ATCC 33960. It holds 3 reactions.
The model file names no subsystems; reactions are grouped by the subsystem or pathway that their identifiers have in BiGG, VMH, KEGG or MetaCyc, so a group may be only a fragment of its pathway.

reaction | equation | compartment | EC | gene rule | PMID
rxn02286_c0: UDP-N-acetylmuramate:L-alanine ligase (ADP-forming) | ATP + L-Alanine + UDP-MurNAc => ADP + Phosphate + H+ + UDP-N-acetylmuramoyl-L-alanine | cytosol | 6.3.2.8 | - | -
rxn02008_c0: UDP-N-acetylmuramoyl-L-alanine:D-glutamate ligase(ADP-forming) | ATP + D-Glutamate + UDP-N-acetylmuramoyl-L-alanine => ADP + Phosphate + H+ + UDP-N-acetylmuramoyl-L-alanyl-D-glutamate | cytosol | 6.3.2.9 | - | -
rxn00193_c0: glutamate racemase | L-Glutamate => D-Glutamate | cytosol | 5.1.1.3 | - | -